Glutathione metabolism - Chitinophaga sancti
KEGG pathway csac00480
Organism: Chitinophaga sancti (Prokaryotes > Bacteria > Bacteroidota > Chitinophaga)
Genes are placed on KEGG's reference pathway by orthology. The organism may not use every step.
Class: Metabolism > Metabolism of other amino acids

Reactions
* L-Glutamate => gamma-L-Glutamyl-L-cysteine. ATP + L-Glutamate + L-Cysteine <=> ADP + Orthophosphate + gamma-L-Glutamyl-L-cysteine (R00894, EC 6.3.2.2). Catalysed by glutamate---cysteine ligase / carboxylate-amine ligase: SIO70_14770.
* 5-Oxoproline => L-Glutamate. ATP + 5-Oxoproline + 2 H2O <=> ADP + Orthophosphate + L-Glutamate (R00251, EC 3.5.2.9). Catalysed by 5-oxoprolinase (ATP-hydrolysing) subunit A: pxpA (SIO70_30730).
* Glutathione => Glutathione disulfide. Hydrogen peroxide + 2 Glutathione <=> Glutathione disulfide + 2 H2O (R00274, EC 1.11.1.9). Catalysed by glutathione peroxidase: SIO70_05650.
* Glutathione => Cys-Gly + L-Glutamate. Glutathione + H2O <=> Cys-Gly + L-Glutamate (R00494, EC 3.4.19.13). Catalysed by gamma-glutamyltranspeptidase / glutathione hydrolase: SIO70_07735, ggt (SIO70_14845).
* Cys-Gly => Glycine + L-Cysteine. Cys-Gly + H2O <=> L-Cysteine + Glycine (R00899, EC 3.4.11.2). Catalysed by aminopeptidase N: SIO70_08330.
* Glutathione + L-Amino acid => (5-L-Glutamyl)-L-amino acid + Cys-Gly. Glutathione + L-Amino acid <=> Cys-Gly + (5-L-Glutamyl)-L-amino acid (R01262, EC 2.3.2.2). Catalysed by gamma-glutamyltranspeptidase / glutathione hydrolase: SIO70_07735, ggt.
* R-S-Glutathione => R-S-Cysteinylglycine + L-Glutamate. R-S-Glutathione + H2O <=> R-S-Cysteinylglycine + L-Glutamate (R03916, EC 2.3.2.2). Catalysed by gamma-glutamyltranspeptidase / glutathione hydrolase: SIO70_07735, ggt.
* R-S-Cysteinylglycine => S-Substituted L-cysteine + Glycine. R-S-Cysteinylglycine + H2O <=> S-Substituted L-cysteine + Glycine (R04951, EC 3.4.11.2). Catalysed by aminopeptidase N: SIO70_08330.
* NADP+ => NADPH. Isocitrate + NADP+ <=> 2-Oxoglutarate + CO2 + NADPH + H+ (R00267, EC 1.1.1.42). Catalysed by isocitrate dehydrogenase: icd (SIO70_29415), SIO70_29420.
* NADP+ => NADPH. 6-Phospho-D-gluconate + NADP+ <=> D-Ribulose 5-phosphate + CO2 + NADPH + H+ (R01528, EC 1.1.1.44). Catalysed by 6-phosphogluconate dehydrogenase: gndA (SIO70_08680).
* NADP+ => NADPH. beta-D-Glucose 6-phosphate + NADP+ <=> D-Glucono-1,5-lactone 6-phosphate + NADPH + H+ (R02736, EC 1.1.1.363, 1.1.1.49). Catalysed by glucose-6-phosphate 1-dehydrogenase: zwf (SIO70_08685).
